Alternate Carbon Metabolism in Pleomorphomonas oryzae DSM 16300
Subsystem of EMBL GEMs Pleomorphomonas oryzae DSM 16300, a genome-scale metabolic model of Pleomorphomonas oryzae DSM 16300. It holds 136 reactions and 130 genes.
The model file names no subsystems; reactions are grouped by the subsystem or pathway that their identifiers have in BiGG, VMH, KEGG or MetaCyc, so a group may be only a fragment of its pathway.

- (S)-Propane-1,2-diol [extracellular space] <-> (S)-Propane-1,2-diol [cytosol]. S-Propane-1,2-diol facilitated transport, no gene assigned.
- H+ + L-Lactaldehyde + NADH <-> (S)-Propane-1,2-diol + NAD+ in the cytosol. Lacaldehyde reductase (S-propane-1,2-diol forming) (EC 1.1.1.77), encoded by WP_026790241.1.
- H2O + 2-Hydroxyhepta-2-4-dienedioate -> 2,4-Dihydroxyhept-2-enedioate in the cytosol. 2hh24dd hydratase, no gene assigned.
- 2,4-Dihydroxyhept-2-enedioate -> Pyruvate + Succinic semialdehyde in the cytosol. 2,4-dihydroxyhept-2-ene-1,7-dioic acid aldolase (EC 4.1.2.52), encoded by WP_051228851.1.
- 2-Dehydro-3-deoxy-D-galactonate 6-phosphate <-> Glyceraldehyde 3-phosphate + Pyruvate in the cytosol. 2-dehydro-3-deoxy-6-phosphogalactonate aldolase (EC 4.1.2.55), encoded by WP_026791042.1.
- D-Tagatose 1,6-biphosphate <-> Dihydroxyacetone phosphate + Glyceraldehyde 3-phosphate in the cytosol. Tagatose-bisphosphate aldolase (EC 4.1.2.40), no gene assigned.
- Dihydroxyacetone phosphate + H2O -> Dihydroxyacetone + Phosphate in the cytosol. Alkaline phosphatase (EC 3.1.3.2), encoded by WP_026789555.1.
- L-Fuculose 1-phosphate <-> Dihydroxyacetone phosphate + L-Lactaldehyde in the cytosol. L-fuculose 1-phosphate aldolase (EC 4.1.2.17), encoded by WP_051228253.1.
- L-Rhamnulose 1-phosphate <-> Dihydroxyacetone phosphate + L-Lactaldehyde in the cytosol. Rhamnulose-1-phosphate aldolase (EC 4.1.2.19), encoded by WP_026789595.1.
- H2O + L-Lactaldehyde + NAD+ -> 2 H+ + L-Lactate + NADH in the cytosol. Lactaldehyde dehydrogenase (EC 1.2.1.22), encoded by WP_026790130.1 or WP_026793312.1.
- Methylisocitrate <-> Pyruvate + Succinate in the cytosol. Methylisocitrate lyase (EC 4.1.3.30), encoded by WP_026792034.1.
- 5-Dehydro-D-gluconate + H+ + NADPH <-> D-Gluconate + NADP+ in the cytosol. 5-dehydro-D-gluconate reductase (EC 1.1.1.69), encoded by WP_026790105.1.
- ATP + D-Gluconate -> 6-Phospho-D-gluconate + ADP + H+ in the cytosol. Gluconokinase (EC 2.7.1.12), encoded by WP_026789653.1 or WP_026793260.1.
- D-Ribulose 5-phosphate <-> D-Arabinose 5-phosphate in the cytosol. Arabinose-5-phosphate isomerase (EC 5.3.1.13), encoded by WP_026792787.1.
- 1,4-alpha-D-glucan -> Maltohexaose in the cytosol. Alpha-amylase, encoded by WP_026790819.1.
- Maltose + Maltohexaose -> D-Glucose + Maltoheptaose in the cytosol. Amylomaltase (maltohexaose) (EC 2.4.1.25), encoded by WP_036837534.1.
- D-Glucose <-> D-Fructose in the cytosol. Xylose isomerase (EC 5.3.1.5), encoded by WP_026789428.1.
- ATP + D-Fructose -> ADP + D-Fructose 6-phosphate + H+ in the cytosol. Hexokinase (D-fructose:ATP) (EC 2.7.1.4), encoded by WP_026789440.1 or WP_026790810.1 or WP_026791547.1.
- Allulose 6-phosphate <-> D-Fructose 6-phosphate in the cytosol. Allulose 6-phosphate epimerase (EC 5.1.3, 5.1.3.-), encoded by WP_026792943.1.
- D-Mannitol 1-phosphate + NAD+ <-> D-Fructose 6-phosphate + H+ + NADH in the cytosol. Mannitol-1-phosphate 5-dehydrogenase (EC 1.1.1.17), encoded by WP_026790014.1.
- D-Mannose 6-phosphate <-> D-Fructose 6-phosphate in the cytosol. Mannose-6-phosphate isomerase (EC 5.3.1.8), encoded by WP_026792925.1 or WP_051228290.1.
- H2O + Maltoheptaose -> D-Glucose + Maltohexaose in the cytosol. Maltodextrin glucosidase (maltoheptaose) (EC 3.2.1.20), encoded by WP_026791167.1 or WP_051228711.1.
- H2O + Maltohexaose -> D-Glucose + Maltopentaose in the cytosol. Maltodextrin glucosidase (maltohexaose) (EC 3.2.1.20), encoded by WP_026791167.1 or WP_051228711.1.
- Maltose + Maltopentaose -> D-Glucose + Maltohexaose in the cytosol. Amylomaltase (maltopentaose) (EC 2.4.1.25), encoded by WP_036837534.1.
- Maltohexaose + Phosphate <-> D-Glucose 1-phosphate + Maltopentaose in the cytosol. Maltodextrin phosphorylase (maltohexaose) (EC 2.4.1.1), encoded by WP_026791151.1.
- Maltopentaose + Phosphate <-> D-Glucose 1-phosphate + Maltotetraose in the cytosol. Maltodextrin phosphorylase (maltopentaose) (EC 2.4.1.1), encoded by WP_026791151.1.
- Maltoheptaose + Phosphate <-> D-Glucose 1-phosphate + Maltohexaose in the cytosol. Maltodextrin phosphorylase (maltoheptaose) (EC 2.4.1.1), encoded by WP_026791151.1.
- D-Glucose 1-phosphate <-> D-Glucose 6-phosphate in the cytosol. Phosphoglucomutase (EC 5.4.2.5), encoded by WP_084633137.1 or WP_084633273.1.
- Fructoselysine Phosphate + H2O <-> D-Glucose 6-phosphate + L-Lysine in the cytosol. Fructoselysine phosphate deglycase, encoded by WP_026792953.1.
- Alpha-D-Galactose 1-phosphate + UDPglucose <-> D-Glucose 1-phosphate + UDPgalactose in the cytosol. UDPglucose--hexose-1-phosphate uridylyltransferase (EC 2.7.7.12), encoded by WP_026790383.1.
- UDPglucose <-> UDPgalactose in the cytosol. UDPglucose 4-epimerase (EC 5.1.3.2), encoded by WP_026791164.1 or WP_026791577.1 or WP_026791617.1.
- Maltohexaose -> Maltotetraosyltrehalose in the cytosol. Maltooligosyltrehalose synthase (maltohexaose), no gene assigned.
- H2O + Maltotetraosyltrehalose -> Maltotetraose + Trehalose in the cytosol. Maltooligosyltrehalose trehalohydrolase (maltotetraosyltrehalose), encoded by WP_036837615.1.
- Maltose + Maltotetraose -> D-Glucose + Maltopentaose in the cytosol. Amylomaltase (maltotetraose) (EC 2.4.1.25), encoded by WP_036837534.1.
- H2O + Maltopentaose -> D-Glucose + Maltotetraose in the cytosol. Maltodextrin glucosidase (maltopentaose) (EC 3.2.1.74), encoded by WP_026791167.1 or WP_051228711.1.
- H2O + Maltotetraose -> D-Glucose + Maltotriose in the cytosol. Maltodextrin glucosidase (maltotetraose), encoded by WP_026791167.1 or WP_051228711.1.
- Maltose + Maltotriose -> D-Glucose + Maltotetraose in the cytosol. Amylomaltase (maltotriose) (EC 2.4.1.25), encoded by WP_036837534.1.
- Maltotetraose -> Maltosyltrehalose in the cytosol. Maltooligosyltrehalose synthase (maltotetraose), no gene assigned.
- H2O + Maltosyltrehalose -> Maltose + Trehalose in the cytosol. Maltooligosyltrehalose trehalohydrolase (maltosyltrehalose), encoded by WP_036837615.1.
- Trehalose <-> Maltose in the cytosol. Maltose trehalose isomerase (EC 5.4.99.16), encoded by WP_036839581.1.
- H2O + Maltotriose -> D-Glucose + Maltose in the cytosol. Maltodextrin glucosidase (maltotriose) (EC 3.2.1.20), encoded by WP_026791167.1 or WP_051228711.1.
- Maltopentaose -> Maltotriosyltrehalose in the cytosol. Maltooligosyltrehalose synthase (maltopentaose), no gene assigned.
- H2O + Maltotriosyltrehalose -> Maltotriose + Trehalose in the cytosol. Maltooligosyltrehalose trehalohydrolase (maltotriosyltrehalose), encoded by WP_036837615.1.
- Maltoheptaose -> Maltopentaosyltrehalose in the cytosol. Maltooligosyltrehalose synthase (maltoheptaose), no gene assigned.
- H2O + Maltopentaosyltrehalose -> Maltopentaose + Trehalose in the cytosol. Maltooligosyltrehalose trehalohydrolase (maltopentaosyltrehalose), encoded by WP_036837615.1.
- N-acetylmuramate 6-phosphate + H2O -> N-Acetyl-D-glucosamine 6-phosphate + D-Lactate in the cytosol. N-acetylmuramate 6-phosphate hydrolase (EC 4.2.1.126), encoded by WP_036839606.1.
- N-Acetyl-D-glucosamine 6-phosphate + H2O -> Acetate + D-Glucosamine 6-phosphate in the cytosol. N-acetylglucosamine-6-phosphate deacetylase (EC 3.5.1.25), encoded by WP_026791898.1.
- D-Glucosamine 6-phosphate + H2O -> D-Fructose 6-phosphate + Ammonium in the cytosol. Glucosamine-6-phosphate deaminase (EC 3.5.99.6), encoded by WP_026789683.1 or WP_084632822.1.
- N-Acetyl-D-mannosamine 6-phosphate <-> N-Acetyl-D-glucosamine 6-phosphate in the cytosol. N-acetylmannosamine 6-phosphate epimerase (EC 5.1.3.9), encoded by WP_026790676.1.
- Adenosine + H2O -> Adenine + D-Ribose in the cytosol. Adenosine hydrolase (EC 3.2.2.8), encoded by WP_036838362.1.
- ATP + D-Ribose -> ADP + H+ + Alpha-D-Ribose 5-phosphate in the cytosol. Ribokinase (EC 2.7.1.15), encoded by WP_026791582.1 or WP_026791767.1 or WP_036838627.1 or WP_084633347.1.
- Alpha-D-Ribose 1-phosphate <-> Alpha-D-Ribose 5-phosphate in the cytosol. Phosphopentomutase (EC 5.4.2, 5.4.2.2, 5.4.2.7), encoded by WP_026790694.1 or WP_026791799.1.
- NAD+ + Butanol <-> Butanal + H+ + NADH in the cytosol. Alcohol dehydrogenase (butanol) (EC 1.1.1, 1.1.1.-), no gene assigned.
- Butanal + H2O + Ferredoxin (oxidized form 4:2) <-> Butyrate (n-C4:0) + 3 H+ + Ferredoxin (reduced form 4:2) in the cytosol. Butyraldehyde:ferredoxin oxidoreductase, encoded by WP_026791842.1.
- 2-Oxobutanoate + CoA + Ferredoxin (oxidized form 4:2) <-> CO2 + H+ + Propanoyl-CoA + Ferredoxin (reduced form 4:2) in the cytosol. Pyruvate synthase, no gene assigned.
- H2O + Oxaloacetate + Propanoyl-CoA -> 2-Methylcitrate + CoA + H+ in the cytosol. 2-methylcitrate synthase (EC 2.3.3.5), no gene assigned.
- 2-Methylcitrate -> Cis-2-Methylaconitate + H2O in the cytosol. 2-methylcitrate dehydratase (EC 4.2.1.79), no gene assigned.
- Cis-2-Methylaconitate + H2O <-> Methylisocitrate in the cytosol. 2-methylisocitrate dehydratase (EC 4.2.1.99), encoded by WP_026790763.1.
- Phosphate + Propanoyl-CoA -> CoA + Propanoyl phosphate in the cytosol. Phosphate acetyltransferase (EC 2.3.1.8), encoded by WP_026789959.1.
- ADP + Propanoyl phosphate <-> ATP + Propionate (n-C3:0) in the cytosol. Propionate kinase (EC 2.7.2.15), encoded by WP_026792334.1.
- ATP + CoA + Propionate (n-C3:0) -> ADP + Phosphate + Propanoyl-CoA in the cytosol. Acetate-CoA ligase (ADP-forming) (EC 6.2.1.13), encoded by WP_026790783.1.
- H2O + NADP+ + Propanal -> 2 H+ + NADPH + Propionate (n-C3:0) in the cytosol. Aldehyde dehydrogenase (propanal, NADP), encoded by WP_026793312.1.
- D-Allose + ATP -> ADP + D-Allose 6-phosphate + H+ in the cytosol. Allose kinase (EC 2.7.1.55), encoded by WP_036840557.1.
- D-Allose 6-phosphate <-> Allulose 6-phosphate in the cytosol. Allose 6-phosphate isomerase (EC 5.3.1.6), encoded by WP_026791197.1 or WP_026791756.1.
- Allantoate + 2 H+ + 2 H2O -> CO2 + 2 Ammonium + (-)-Ureidoglycolate in the cytosol. Allantoate amidohydrolase (EC 3.5.3.9), encoded by WP_084632851.1.
- D-Altronate -> 2-Dehydro-3-deoxy-D-gluconate + H2O in the cytosol. Altronate hydrolase (EC 4.2.1.7), encoded by WP_026789466.1.
- 2-Dehydro-3-deoxy-D-gluconate + ATP -> 2-Dehydro-3-deoxy-D-gluconate 6-phosphate + ADP + H+ in the cytosol. 2-dehydro-3-deoxygluconokinase (EC 2.7.1.45), encoded by WP_036838066.1.
- N-Acetyl-D-mannosamine + ATP -> N-Acetyl-D-mannosamine 6-phosphate + ADP + H+ in the cytosol. N-acetyl-D-mannosamine kinase (EC 2.7.1.60), encoded by WP_084633126.1.
- D Arabinose <-> D-Ribulose in the cytosol. L-fucose isomerase (EC 5.3.1.3), encoded by WP_026791158.1 or WP_051228279.1.
- L-Arabinose <-> L-Ribulose in the cytosol. L-arabinose isomerase (EC 5.3.1.4), encoded by WP_026790386.1.
- ATP + L-Ribulose -> ADP + H+ + L-Ribulose 5-phosphate in the cytosol. L-ribulokinase (L-ribulose) (EC 2.7.1.16), encoded by WP_026790419.1 or WP_026792818.1.
- L-Ribulose 5-phosphate <-> D-Xylulose 5-phosphate in the cytosol. L-ribulose-phosphate 4-epimerase (EC 5.1.3.4), encoded by WP_026790385.1.
- H2O + 6pgg c -> D-Glucose 6-phosphate + D-Glucose in the cytosol. 6-phospho-beta-glucosidase, encoded by WP_026789548.1.
- H2O + Cyclic diguanosine monophosphate -> H+ + 5-Phosphoguanylyl(3->5)guanosine in the cytosol. 3,5-cyclic-nucleotide phosphodiesterase, encoded by WP_026789775.1 or WP_026790431.1 or WP_026791675.1 or WP_051228380.1 or WP_051228569.1 or WP_084633243.1 or WP_084633371.1.
- Cytidine + H2O -> Cytosine + D-Ribose in the cytosol. Cytidine hydrolase (EC 3.2.2.8), encoded by WP_026791274.1 or WP_036838362.1 or WP_051228996.1.
- ATP + Deoxyribose -> 2-Deoxy-D-ribose 5-phosphate + ADP + H+ in the cytosol. Deoxyribokinase (EC 2.7.1.15), encoded by WP_026790648.1 or WP_026791582.1.
- 2-Deoxy-D-ribose 5-phosphate -> Acetaldehyde + Glyceraldehyde 3-phosphate in the cytosol. Deoxyribose-phosphate aldolase (EC 4.1.2.4), encoded by WP_051228448.1.
- Acetaldehyde + H2O + Ferredoxin (oxidized form 4:2) -> Acetate + 3 H+ + Ferredoxin (reduced form 4:2) in the cytosol. Acetaldehyde:ferredoxin oxidoreductase, encoded by WP_026791842.1.
- Acetaldehyde + H2O + NAD+ -> Acetate + 2 H+ + NADH in the cytosol. Aldehyde dehydrogenase (acetaldehyde, NAD) (EC 1.2.1.5), encoded by WP_026790219.1 or WP_026790586.1 or WP_026793312.1.
- Acetaldehyde + H2O + NADP+ -> Acetate + 2 H+ + NADPH in the cytosol. Aldehyde dehydrogenase (acetaldehyde, NADP) (EC 1.2.1.5), encoded by WP_026793312.1.
- 2-Deoxy-D-ribose 1-phosphate <-> 2-Deoxy-D-ribose 5-phosphate in the cytosol. Phosphopentomutase 2 (deoxyribose) (EC 5.4.2.7), encoded by WP_026790694.1.
- D-tartrate -> H2O + Oxaloacetate in the cytosol. D(-)-tartrate dehydratase (EC 4.2.1.81), encoded by WP_036838076.1.
- L-Fucose <-> L-fuculose in the cytosol. L-fucose isomerase (EC 5.3.1.3), encoded by WP_026791158.1.
- ATP + L-fuculose -> ADP + L-Fuculose 1-phosphate + H+ in the cytosol. L-fuculokinase (EC 2.7.1.51), encoded by WP_026790056.1.
- H2O + Sucrose 6-phosphate -> D-Fructose + D-Glucose 6-phosphate in the cytosol. Beta-fructofuranosidase (EC 3.2.1.26), encoded by WP_036840554.1.
- ATP + D-Fructose 1-phosphate -> ADP + D-Fructose 1,6-bisphosphate + H+ in the cytosol. Fructose-1-phosphate kinase (EC 2.7.1.56), encoded by WP_026790194.1.
- ATP + Fructoselysine -> ADP + Fructoselysine Phosphate + H+ in the cytosol. Fructoselysine Kinase, encoded by WP_036840561.1.
- Glycerol 2-phosphate + H2O -> Glycerol + Phosphate in the cytosol. Glycerol-2-phosphate phosphatase (EC 3.1.3.19), encoded by WP_026792691.1.
- ATP + Glycerol -> ADP + Glycerol 3-phosphate + H+ in the cytosol. Glycerol kinase (EC 2.7.1.30), encoded by WP_026789845.1 or WP_026790312.1.
- D-Galactonate -> 2-Dehydro-3-deoxy-D-galactonate + H2O in the cytosol. Galactonate dehydratase (EC 4.2.1.6), encoded by WP_026791042.1.
- 2-Dehydro-3-deoxy-D-galactonate + ATP -> 2-Dehydro-3-deoxy-D-galactonate 6-phosphate + ADP + H+ in the cytosol. 2-dehydro-3-deoxygalactonokinase (EC 2.7.1.58), encoded by WP_084633123.1.
- H2O + Melibiose -> D-Galactose + D-Glucose in the cytosol. A-galactosidase (melibiose) (EC 3.2.1.22), encoded by WP_026790795.1 or WP_026791778.1 or WP_026791783.1 or WP_051228711.1.
- ATP + D-Galactose <-> ADP + Alpha-D-Galactose 1-phosphate + H+ in the cytosol. Galactokinase (EC 2.7.1.6), encoded by WP_026790384.1.
- D-Glucarate -> 5-Dehydro-4-deoxy-D-glucarate + H2O in the cytosol. Glucarate dehydratase (EC 4.2.1.40), no gene assigned.
- 5-Dehydro-4-deoxy-D-glucarate -> 2-Hydroxy-3-oxopropanoate + Pyruvate in the cytosol. 5-dehydro-4-deoxyglucarate aldolase (EC 4.1.2.20), encoded by WP_051228851.1.
- Hydroxypyruvate <-> 2-Hydroxy-3-oxopropanoate in the cytosol. Hydroxypyruvate isomerase (EC 5.3.1.22), encoded by WP_026789333.1.
- 2-Hydroxy-3-oxopropanoate + H+ + NADH <-> (R)-Glycerate + NAD+ in the cytosol. Tartronate semialdehyde reductase (EC 1.1.1.60), encoded by WP_026789342.1.
- Galactitol 1-phosphate + NAD+ <-> H+ + NADH + D-Tagatose 6-phosphate in the cytosol. Galactitol-1-phosphate dehydrogenase (EC 1.1.1.251, 1.1.1.), encoded by WP_026789465.1.
- ATP + D-Tagatose 6-phosphate -> ADP + H+ + D-Tagatose 1,6-biphosphate in the cytosol. Phosphofructokinase (EC 2.7.1.56), encoded by WP_026790194.1 or WP_026792749.1.
- D-Glucuronate <-> D-Fructuronate in the cytosol. Glucuronate isomerase (D-glucuronate) (EC 5.3.1.12), encoded by WP_026792568.1.
- D-Mannonate + NAD+ <-> D-Fructuronate + H+ + NADH in the cytosol. Mannonate oxidoreductase (EC 1.1.1.57), encoded by WP_026792569.1.
- D-Galacturonate <-> D-Tagaturonate in the cytosol. Glucuronate isomerase (D-galacturonate) (EC 5.3.1.12), encoded by WP_026792568.1.
- D-Altronate + NAD+ <-> H+ + NADH + D-Tagaturonate in the cytosol. Tagaturonate reductase (EC 1.1.1.58), encoded by WP_036837542.1.
- 2 NAD+ + L-gulonate -> D-Fructuronate + 2 NADH in the cytosol. L-gulonate reductase (EC 1.1.1.380), no gene assigned.
- (3S)-3-Hydroxyadipyl-CoA + NAD+ <-> H+ + NADH + 3-Oxoadipyl-CoA in the cytosol. 3-hydroxyadipyl-CoA dehydrogenase (NAD+) (EC 1.1.1.35), no gene assigned.
- ATP + D-Mannose -> ADP + H+ + D-Mannose 6-phosphate in the cytosol. Hexokinase (D-mannose:ATP) (EC 2.7.1.7), no gene assigned.
- D-Mannose 1-phosphate <-> D-Mannose 6-phosphate in the cytosol. Phosphomannomutase (EC 5.4.2.8), encoded by WP_026791415.1.
- H+ + Hydroxypyruvate + NADH -> (R)-Glycerate + NAD+ in the cytosol. Hydroxypyruvate reductase (NADH) (EC 1.1.1.81), encoded by WP_026790029.1 or WP_026791548.1 or WP_026792326.1 or WP_026792685.1.
- H+ + Hydroxypyruvate + NADPH -> (R)-Glycerate + NADP+ in the cytosol. Hydroxypyruvate reductase (NADPH) (EC 1.1.1.81), encoded by WP_026790029.1.
- Myo-Inositol + NADP+ <-> H+ + NADPH + 2-Inosose in the cytosol. Ketoinositol reductase, encoded by WP_026789624.1 or WP_026791904.1.
- H2O + Lactose -> D-Galactose + D-Glucose in the cytosol. B-galactosidase (EC 3.2.1.23), encoded by WP_026791064.1 or WP_026791329.1 or WP_036837982.1.
- H2O + Lactose -> D-Galactose + D-Glucose in the periplasm. B-galactosidase (EC 3.2.1.23), encoded by WP_036837982.1.
- L-Lyxose -> L-Xylulose in the cytosol. Lyxose isomerase (EC 5.3.1.-), encoded by WP_026789594.1.
- ATP + L-Xylulose -> ADP + H+ + L-Xylulose 5-phosphate in the cytosol. L-xylulokinase (EC 2.7.1.53), encoded by WP_084632939.1.
- L-Xylulose 5-phosphate -> L-Ribulose 5-phosphate in the cytosol. L-xylulose 5-phosphate 3-epimerase (EC 5.1.3.22), encoded by WP_026790385.1 or WP_036838513.1.
- D-Mannonate -> 2-Dehydro-3-deoxy-D-gluconate + H2O in the cytosol. D-mannonate hydrolyase (EC 4.2.1.8), encoded by WP_026792570.1.
- 2-Oxobutanoate + CoA -> Formate + Propanoyl-CoA in the cytosol. 2-Oxobutanoate formate lyase (EC 2.3.1.54), encoded by WP_051228676.1 or (WP_051228676.1 and WP_051228677.1).
- H2O + 2-Oxopent-4-enoate -> 4-Hydroxy-2-oxopentanoate in the cytosol. 2-oxopent-4-enoate hydratase (EC 4.2.1.80), encoded by WP_036839004.1.
- 4-Hydroxy-2-oxopentanoate -> Acetaldehyde + Pyruvate in the cytosol. 4-hydroxy-2-oxopentanoate aldolase (EC 4.1.3.39), no gene assigned.
- ATP + CoA + Phenylacetic acid -> AMP + Phenylacetyl-CoA + Diphosphate in the cytosol. Phenylacetate-CoA ligase (EC 6.2.1.30), encoded by WP_051228696.1.
- 2-Phosphoglycolate + H2O -> Glycolate + Phosphate in the cytosol. Phosphoglycolate phosphatase (EC 3.1.3.18), encoded by WP_026789421.1 or WP_026791282.1 or WP_026791909.1 or WP_026792339.1 or WP_084633273.1.
- H2O + Propanal + Ferredoxin (oxidized form 4:2) -> 3 H+ + Propionate (n-C3:0) + Ferredoxin (reduced form 4:2) in the cytosol. Propanal:ferredoxin oxidoreductase, encoded by WP_026791842.1.
- L-Rhamnose <-> L-Rhamnulose in the cytosol. L-rhamnose isomerase (EC 5.3.1.14), encoded by WP_026789594.1.
- ATP + L-Rhamnulose -> ADP + H+ + L-Rhamnulose 1-phosphate in the cytosol. Rhamnulokinase (EC 2.7.1.5), encoded by WP_051228552.1.
- H2O + Sucrose -> D-Fructose + D-Glucose in the cytosol. Sucrose hydrolyzing enzyme (EC 3.2.1.48), encoded by WP_026791167.1 or WP_036840554.1.
- ATP + D-Tagatose-1-phosphate -> ADP + H+ + D-Tagatose 1,6-biphosphate in the cytosol. D Tagatose 1 phosphate kinase, encoded by WP_026792749.1.
- L-tartrate -> H2O + Oxaloacetate in the cytosol. L(+)-tartrate dehydratase (EC 4.2.1.32), no gene assigned.
- H2O + Alpha,alpha'-Trehalose 6-phosphate -> D-Glucose 6-phosphate + D-Glucose in the cytosol. Trehalose-6-phosphate hydrolase (EC 3.2.1.93), encoded by WP_026790227.1.
- H2O + Alpha,alpha'-Trehalose 6-phosphate -> Phosphate + Trehalose in the cytosol. Trehalose-phosphatase (EC 3.1.3.12), encoded by WP_026792334.1.
- H2O + Uridine -> D-Ribose + Uracil in the cytosol. Uridine hydrolase (EC 3.2.2.3), encoded by WP_026791274.1 or WP_036838362.1 or WP_051228996.1.
- D-Xylose <-> D-Xylulose in the cytosol. Xylose isomerase (EC 5.3.1.5), encoded by WP_026789428.1.
- ATP + D-Xylulose -> ADP + H+ + D-Xylulose 5-phosphate in the cytosol. Xylulokinase (EC 2.7.1.17), encoded by WP_026789427.1 or WP_026789670.1 or WP_051228476.1 or WP_084633397.1.
- Gamma-glutamyl-gamma-butyraldehyde + H2O + NADP+ <-> Gamma-glutamyl-gamma aminobutyric acid + 2 H+ + NADPH in the cytosol. Gamma-glutamyl-gamma aminobutyric acid dehydrogenase (EC 1.2.1.-), no gene assigned.
- Gamma-glutamyl-gamma aminobutyric acid + H2O -> 4-Aminobutanoate + L-Glutamate in the cytosol. Gamma-glutamyl-gamma-aminobutyric acid hydrolase (EC 3.5.1.94), encoded by WP_026792603.1.
- ATP + L-Glutamate + Putrescine -> ADP + Gamma-glutamyl-putrescine + H+ + Phosphate in the cytosol. Gamma glutamyl putrescine synthase (EC 6.3.1.11), encoded by WP_026791484.1.
- Gamma-glutamyl-putrescine + H2O + O2 -> Gamma-glutamyl-gamma-butyraldehyde + Hydrogen peroxide + Ammonium in the cytosol. Gamma glutamyl putrescine oxidase, encoded by WP_026789713.1.